Organism: Daucus carota
Source: MapMan bin assignment (PLAZA 5.0)

Genes assigned to this bin (3):
- DCAR_004383
- DCAR_028289
- DCAR_024731

MapMan bin: Photosynthesis > photophosphorylation > photosystem II > PS-II complex > component PsbX
Identifier: 1.1.1.2.12
Parent bin: Photosynthesis > photophosphorylation > photosystem II > PS-II complex
